# Secondary metabolism > terpenoids > mevalonate pathway > phosphomevalonate kinase

Organism: Solanum tuberosum
Source: MapMan bin assignment (PLAZA 5.0)

Genes assigned to this bin (1):
- LOC102593814 (phosphomevalonate kinase-like)

Identifier: 9.1.1.5
Parent bin: Secondary metabolism > terpenoids > mevalonate pathway
